Glycosylphosphatidylinositol-anchor biosynthesis in Kushneria phosphatilytica

Class: Glycolipid biosynthesis. Proteins placed by automatic annotation (unreviewed entries).

Other members. Genes: FY550_12020 (A0A5C1A283)
